Organism: Oryza sativa ssp. japonica
Source: MapMan bin assignment (PLAZA 5.0)

Genes assigned to this bin (1):
- LOC4323853 (DNA repair protein RAD51 homolog 3)

MapMan bin: Cell cycle organisation > mitosis and meiosis > meiotic recombination > DNA strand exchange > RAD51c-XRCC3 accessory DSB repair heterodimer > component RAD51C
Identifier: 13.3.5.4.3.1
Parent bin: Cell cycle organisation > mitosis and meiosis > meiotic recombination > DNA strand exchange > RAD51c-XRCC3 accessory DSB repair heterodimer
